Organism: Ceratophyllum demersum
Source: MapMan bin assignment (PLAZA 5.0)

Genes assigned to this bin (2):
- CDE04G0088
- CDE12G0785

MapMan bin: Cell cycle organisation > mitosis and meiosis > metaphase to anaphase transition > Anaphase-Promoting Complex/Cyclosome (APC/C)-dependent ubiquitination > APC/C E3 ubiquitin protein ligase complex > arc lamp subcomplex > component APC8
Identifier: 13.3.3.1.1.2.4
Parent bin: Cell cycle organisation > mitosis and meiosis > metaphase to anaphase transition > Anaphase-Promoting Complex/Cyclosome (APC/C)-dependent ubiquitination > APC/C E3 ubiquitin protein ligase complex > arc lamp subcomplex
